Organism: Sphingomonas rubra. Proteins placed by automatic annotation (unreviewed entries).

Sub-pathway: (R)-lactate from methylglyoxal
Step 2 of 2: hydroxyacylglutathione hydrolase (EC 3.1.2.6). Genes: gloB (SAMN04488241_11086, A0A1I5U3U1)
  an S-(2-hydroxyacyl)glutathione + H2O = a 2-hydroxy carboxylate + glutathione + H(+) [RHEA:21864]

Pathway: methylglyoxal degradation (secondary metabolite metabolism) in Sphingomonas rubra.
